Base excision repair - Petroclostridium sp. X23
KEGG pathway petr03410
Organism: Petroclostridium sp. X23 (Prokaryotes > Bacteria > Clostridia > Petroclostridium)
Genes are placed on KEGG's reference pathway by orthology. The organism may not use every step.
Class: Genetic Information Processing > Replication and repair

Base excision repair (BER) is the predominant DNA damage repair pathway for the processing of small base lesions, derived from oxidation and alkylation damages. BER is normally defined as DNA repair initiated by lesion-specific DNA glycosylases and completed by either of the two sub-pathways: short-patch BER where only one nucleotide is replaced and long-patch BER where 2-13 nucleotides are replaced. Each sub-pathway of BER relies on the formation of protein complexes that assemble at the site of the DNA lesion and facilitate repair in a coordinated fashion. This process of complex formation appears to provide an increase in specificity and efficiency to the BER pathway, thereby facilitating the maintenance of genome integrity by preventing the accumulation of highly toxic repair intermediates.

## Genes
- QKW49_17140: DNA glycosylase [K03660; EC 3.2.2.-, 4.2.99.18]
- nth (QKW49_02185): endonuclease III [K10773; EC 3.2.2.-, 4.2.99.18]
- mutY (QKW49_12705): A/G-specific adenine glycosylase [K03575; EC 3.2.2.31]
- QKW49_08925: endonuclease VIII [K10563; EC 3.2.2.23, 4.2.99.18]
- QKW49_10560: DNA-3-methyladenine glycosylase [K01247; EC 3.2.2.21]
- QKW49_14205: uracil-DNA glycosylase [K21929; EC 3.2.2.27]
- QKW49_14210: uracil-DNA glycosylase [K21929; EC 3.2.2.27]
- QKW49_00905: exodeoxyribonuclease III [K01142; EC 3.1.11.2]
- QKW49_02500: TIM barrel protein [K01151; EC 3.1.21.2]
- polA (QKW49_04070): DNA polymerase I [K02335; EC 2.7.7.7]
- recJ (QKW49_25300): single-stranded-DNA-specific exonuclease RecJ [K07462; EC 3.1.-.-]
- ligA (QKW49_00365): NAD-dependent DNA ligase LigA [K01972; EC 6.5.1.2]
